Organism: Halalkaliarchaeum desulfuricum. Proteins placed by automatic annotation (unreviewed entries).

Member. Genes: hypF (AArcSl_0603, A0A343TGN1)
  C-terminal L-cysteinyl-[HypE protein] + carbamoyl phosphate + ATP + H2O = C-terminal S-carboxamide-L-cysteinyl-[HypE protein] + AMP + phosphate + diphosphate + H(+) [RHEA:55636]

Pathway: [NiFe] hydrogenase maturation (protein modification) in Halalkaliarchaeum desulfuricum.
